Organism: Rubellimicrobium thermophilum DSM 16684. Proteins placed by automatic annotation (unreviewed entries).

Sub-pathway: heme A from heme O
Step 1 of 1: heme a synthase (EC 1.17.99.9). Genes: ctaA (ruthe_01029, S9SIN7)
  Fe(II)-heme o + 2 A + H2O = Fe(II)-heme a + 2 AH2 [RHEA:63388]

Pathway: heme A biosynthesis (porphyrin-containing compound metabolism) in Rubellimicrobium thermophilum DSM 16684.
